AGORA2 Eubacterium yurii subsp margaretiae ATCC 43715: Heme synthesis
Organism: Eubacterium yurii subsp margaretiae ATCC 43715
3 reactions and 3 genes.

1. Coproporphyrinogen Oxidase (O2 Required), EC 1.3.3.3
   Coproporphyrinogen III + 2 H+ + O2 => 2 CO2 + 2 H2O + Protoporphyrinogen IX  (cytosol)
   Genes: HMPREF0379_RS09110

2. Porphobilinogen Synthase, EC 4.2.1.24
   2 5-Amino-4-oxopentanoate => 2 H2O + H+ + Porphobilinogen  (cytosol)
   Genes: HMPREF0379_RS00035

3. Hydroxymethylbilane Synthase, EC 2.5.1.61, 4.3.1.8
   H2O + 4 Porphobilinogen => Hydroxymethylbilane + 4 Ammonium  (cytosol)
   Genes: HMPREF0379_RS00790